# Nucleotide excision repair - Methylovirgula sp. HY1
KEGG pathway mehy03420
Organism: Methylovirgula sp. HY1 (Prokaryotes > Bacteria > Alphaproteobacteria > Methylovirgula)
Genes are placed on KEGG's reference pathway by orthology. The organism may not use every step.
Only part of this genome's gene assignments is listed here.
Class: Genetic Information Processing > Replication and repair

## Genes
  ligA (MHY1_01486): DNA ligase (NAD+) [K01972; EC 6.5.1.2]
  polA (MHY1_01909): DNA polymerase I [K02335; EC 2.7.7.7]
  uvrB (MHY1_01891): excinuclease ABC subunit B [K03702]
